L-lysine biosynthesis via DAP pathway in Kaistia soli DSM 19436

Class: Amino-acid biosynthesis. Proteins placed by automatic annotation (unreviewed entries).

Sub-pathway: (S)-tetrahydrodipicolinate from L-aspartate
Step 1 of 4: aspartate kinase (EC 2.7.2.4). Genes: SAMN02745157_4883 (A0A1M5N0I0)
  L-aspartate + ATP = 4-phospho-L-aspartate + ADP [RHEA:23776]
Step 2 of 4: aspartate-semialdehyde dehydrogenase (EC 1.2.1.11). Genes: asd (SAMN02745157_2230, A0A1M5C611)
  L-aspartate 4-semialdehyde + phosphate + NADP(+) = 4-phospho-L-aspartate + NADPH + H(+) [RHEA:24284]
Step 3 of 4: 4-hydroxy-tetrahydrodipicolinate synthase (EC 4.3.3.7). Genes: dapA (SAMN02745157_3497, A0A1M5GRB5)
  L-aspartate 4-semialdehyde + pyruvate = (2S,4S)-4-hydroxy-2,3,4,5-tetrahydrodipicolinate + H2O + H(+) [RHEA:34171]
Step 4 of 4: 4-hydroxy-tetrahydrodipicolinate reductase (EC 1.17.1.8). Genes: dapB (SAMN02745157_2556, A0A1M5D3V9)
  (S)-2,3,4,5-tetrahydrodipicolinate + NADP(+) + H2O = (2S,4S)-4-hydroxy-2,3,4,5-tetrahydrodipicolinate + NADPH + H(+) [RHEA:35331]
  (S)-2,3,4,5-tetrahydrodipicolinate + NAD(+) + H2O = (2S,4S)-4-hydroxy-2,3,4,5-tetrahydrodipicolinate + NADH + H(+) [RHEA:35323]

Sub-pathway: LL-2,6-diaminopimelate from (S)-tetrahydrodipicolinate (succinylase route)
Step 1 of 3: 2,3,4,5-tetrahydropyridine-2,6-dicarboxylate N-succinyltransferase (EC 2.3.1.117). Genes: dapD (SAMN02745157_0015, A0A1M5NUT1)
  (S)-2,3,4,5-tetrahydrodipicolinate + succinyl-CoA + H2O = (S)-2-succinylamino-6-oxoheptanedioate + CoA [RHEA:17325]
Step 3 of 3: succinyl-diaminopimelate desuccinylase (EC 3.5.1.18). Genes: SAMN02745157_3747 (A0A1M5I4N6), dapE (SAMN02745157_0038, A0A1M5NXN6)
  N-succinyl-(2S,6S)-2,6-diaminopimelate + H2O = (2S,6S)-2,6-diaminopimelate + succinate [RHEA:22608]

Sub-pathway: DL-2,6-diaminopimelate from LL-2,6-diaminopimelate
Step 1 of 1: diaminopimelate epimerase (EC 5.1.1.7). Genes: dapF (SAMN02745157_2459, A0A1M5CTK5)
  (2S,6S)-2,6-diaminopimelate = meso-2,6-diaminopimelate [RHEA:15393]

Sub-pathway: L-lysine from DL-2,6-diaminopimelate
Step 1 of 1: diaminopimelate decarboxylase (EC 4.1.1.20). Genes: lysA (SAMN02745157_2272, A0A1M5CA45)
  meso-2,6-diaminopimelate + H(+) = L-lysine + CO2 [RHEA:15101]
